7,8-dihydroneopterin triphosphate biosynthesis in Saonia flava

Class: Cofactor biosynthesis. Proteins placed by automatic annotation (unreviewed entries).

Sub-pathway: 7,8-dihydroneopterin triphosphate from GTP
Step 1 of 1: GTP cyclohydrolase I (EC 3.5.4.16). Genes: folE (GGR42_000198, A0A846QL97), folE (GGR42_003074, A0A846R2D2)
  GTP + H2O = 7,8-dihydroneopterin 3'-triphosphate + formate + H(+) [RHEA:17473]
